A KEGG organism pathway
Organism: Prionailurus viverrinus (fishing cat) (Eukaryotes > Animals > Mammals > Carnivora)
Projected from a reference pathway through KEGG orthologs, so not all of it need apply to this organism.

## Reaction sequence 1
1) Glycine => 5-Aminolevulinate. Succinyl-CoA + Glycine <=> 5-Aminolevulinate + CoA + CO2 (R00830, EC 2.3.1.37). Catalysed by 5-aminolevulinate synthase: ALAS2 (125157198), ALAS1 (125157350).
2) 5-Aminolevulinate => Porphobilinogen. 2 5-Aminolevulinate <=> Porphobilinogen + 2 H2O (R00036, EC 4.2.1.24). Catalysed by porphobilinogen synthase: ALAD (125150414).
3) Porphobilinogen => Hydroxymethylbilane. 4 Porphobilinogen + H2O <=> Hydroxymethylbilane + 4 Ammonia (R00084, EC 2.5.1.61). Catalysed by hydroxymethylbilane synthase: HMBS (125146877).
4) Hydroxymethylbilane => Uroporphyrinogen III. Hydroxymethylbilane <=> Uroporphyrinogen III + H2O (R03165, EC 4.2.1.75). Catalysed by uroporphyrinogen-III synthase: UROS (125147650).
5) Uroporphyrinogen III => Coproporphyrinogen III. Uroporphyrinogen III <=> Coproporphyrinogen III + 4 CO2 (R03197, EC 4.1.1.37). Catalysed by uroporphyrinogen decarboxylase: UROD (125174058).
6) Coproporphyrinogen III => Protoporphyrinogen IX. Coproporphyrinogen III + Oxygen <=> Protoporphyrinogen IX + 2 CO2 + 2 H2O (R03220, EC 1.3.3.3). Catalysed by coproporphyrinogen III oxidase: CPOX (125175255).
7) Protoporphyrinogen IX => Protoporphyrin. Protoporphyrinogen IX + 3 Oxygen <=> Protoporphyrin + 3 Hydrogen peroxide (R03222, EC 1.3.3.4). Catalysed by protoporphyrinogen/coproporphyrinogen III oxidase: PPOX (125155124).
8) Protoporphyrin => Heme. Protoporphyrin + Fe2+ <=> Heme + 2 H+ (R00310, EC 4.98.1.1). Catalysed by protoporphyrin/coproporphyrin ferrochelatase: FECH (125149066).

## Reaction sequence 2 (genes listed for only part of it)
1) L-Glutamyl-tRNA(Glu) => (S)-4-Amino-5-oxopentanoate. Reaction R04109. No gene is listed for this step.
2) (S)-4-Amino-5-oxopentanoate => 5-Aminolevulinate. Reaction R02272. No gene is listed for this step.
3) 5-Aminolevulinate => Porphobilinogen. Reaction R00036 (ALAD), as in step 2 of reaction sequence 1.
4) Porphobilinogen => Hydroxymethylbilane. Reaction R00084 (HMBS), as in step 3 of reaction sequence 1.
5) Hydroxymethylbilane => Uroporphyrinogen III. Reaction R03165 (UROS), as in step 4 of reaction sequence 1.
6) Uroporphyrinogen III => Coproporphyrinogen III. Reaction R03197 (UROD), as in step 5 of reaction sequence 1.
7) Coproporphyrinogen III => Coproporphyrin III. Coproporphyrinogen III + 3 Oxygen <=> Coproporphyrin III + 3 Hydrogen peroxide (R04178, EC 1.3.3.15). Catalysed by protoporphyrinogen/coproporphyrinogen III oxidase: PPOX.
8) Coproporphyrin III => Fe-coproporphyrin III. Fe-coproporphyrin III + 2 H+ <=> Coproporphyrin III + Fe2+ (R11329, EC 4.99.1.9). Catalysed by protoporphyrin/coproporphyrin ferrochelatase: FECH.
9) Fe-coproporphyrin III => Heme. Reaction R11522. No gene is listed for this step.

## Further reactions
- L-Glutamate => L-Glutamyl-tRNA(Glu). tRNA(Glu) + L-Glutamate + ATP <=> L-Glutamyl-tRNA(Glu) + Diphosphate + AMP (R05578, EC 6.1.1.17). Catalysed by glutamyl-tRNA synthetase: EARS2 (125154275); bifunctional glutamyl/prolyl-tRNA synthetase: EPRS1 (125155336).
- Cob(II)yrinate a,c diamide => Adenosyl cobyrinate a,c diamide. 2 ATP + 2 Cob(II)yrinate a,c diamide + [Reduced NADPH---hemoprotein reductase] <=> 2 Triphosphate + 2 Adenosyl cobyrinate a,c diamide + [Oxidized NADPH---hemoprotein reductase] (R12184, EC 2.5.1.17). Catalysed by cob(I)alamin adenosyltransferase: MMAB (125148846).
- Cob(I)yrinate a,c diamide => Adenosyl cobyrinate a,c diamide. Cob(I)yrinate a,c diamide + ATP <=> Adenosyl cobyrinate a,c diamide + Triphosphate (R05220, EC 2.5.1.17). Catalysed by cob(I)alamin adenosyltransferase: MMAB.
- Uroporphyrinogen I => Coproporphyrinogen I. Uroporphyrinogen I <=> Coproporphyrinogen I + 4 CO2 (R04972, EC 4.1.1.37). Catalysed by uroporphyrinogen decarboxylase: UROD.
- Heme <=> Biliverdin + Fe2+. Heme + 3 [Reduced NADPH---hemoprotein reductase] + 3 Oxygen <=> Biliverdin + CO + Fe2+ + 3 [Oxidized NADPH---hemoprotein reductase] + 3 H2O (R00311, EC 1.14.14.18). Catalysed by heme oxygenase 1: HMOX1 (125171138); heme oxygenase 2: HMOX2 (125154254).
- Fe2+ => Fe3+. Oxygen + 4 Fe2+ + 4 H+ <=> 4 Fe3+ + 2 H2O (R00078, EC 1.16.3.1). Catalysed by ferritin heavy chain: FTH1 (125146848), 125157288, 125157290, 125157300, 125157301, PRRG1 (125157776); ceruloplasmin: CP (125174764), 125175663; ferritin light chain: FTL (125152530), 125152721, 125157814, 125166077, 125168106; hephaestin: HEPHL1 (125146958), HEPH (125157342); ferritin, mitochondrial: FTMT (125168173); frataxin: FXN (125150844).
- Biliverdin => Bilirubin. Bilirubin + NAD+ <=> Biliverdin + NADH + H+ (R02391, EC 1.3.1.24). Catalysed by biliverdin reductase: BLVRA (125156476); biliverdin reductase / flavin reductase: BLVRB (125152916).
- Bilirubin => Bilirubin beta-diglucuronide. 2 UDP-glucuronate + Bilirubin <=> 2 UDP + Bilirubin beta-diglucuronide (R02389, EC 2.4.1.17). Catalysed by glucuronosyltransferase: 125163811, 125164241, 125172580, 125172582.
- Bilirubin beta-diglucuronide => D-Urobilinogen. Bilirubin beta-diglucuronide + 2 H2O + 3 Reduced acceptor <=> D-Urobilinogen + 2 D-Glucuronate + 3 Acceptor (R04979, EC 3.2.1.31). Catalysed by beta-glucuronidase: GUSB (125154569).
- Biliverdin => Bilirubin. Bilirubin + NADP+ <=> Biliverdin + NADPH + H+ (R02393, EC 1.3.1.24). Catalysed by biliverdin reductase: BLVRA; biliverdin reductase / flavin reductase: BLVRB.
- Heme => Cytochrome c. Cytochrome c <=> Apocytochrome c + Heme (R02480, EC 4.4.1.17). Catalysed by cytochrome c heme-lyase: 125157321.
- Heme => Heme O. Heme + H2O + trans,trans-Farnesyl diphosphate <=> Heme O + Diphosphate (R07411, EC 2.5.1.141). Catalysed by heme o synthase: 125151365.
- Heme O => Heme A. Heme O + H2O + 2 Acceptor <=> Heme A + 2 Reduced acceptor (R07412, EC 1.17.99.9). Catalysed by heme a synthase: COX15 (125147699).
- Cob(I)alamin => Cobamide coenzyme. ATP + Cob(I)alamin <=> Triphosphate + Cobamide coenzyme (R01492, EC 2.5.1.17). Catalysed by cob(I)alamin adenosyltransferase: MMAB.
- Cobinamide => Adenosyl cobinamide. ATP + Cobinamide <=> Triphosphate + Adenosyl cobinamide (R07268, EC 2.5.1.17). Catalysed by cob(I)alamin adenosyltransferase: MMAB.

The pathway described above: Porphyrin metabolism - Prionailurus viverrinus (fishing cat)
KEGG pathway pviv00860
Class: Metabolism > Metabolism of cofactors and vitamins

## Modules complete in this genome
- Heme biosynthesis, animals and fungi, glycine => heme (M00868)
